Organism: Bifidobacterium mellis. Proteins placed by automatic annotation (unreviewed entries).

Sub-pathway: L-valine from pyruvate
Step 1 of 4: acetolactate synthase (EC 2.2.1.6). Genes: JF70_03130 (A0A0F4L1V7), JF70_03140 (A0A0F4L1Y2)
  2 pyruvate + H(+) = (2S)-2-acetolactate + CO2 [RHEA:25249]
Step 2 of 4: ketol-acid reductoisomerase (NADP(+)) (EC 1.1.1.86); ketol-acid reductoisomerase [NAD(P)(+)] (EC 1.1.1.383). Genes: ilvC (JF70_15990, A0A0F4KZV7)
  (2R)-2,3-dihydroxy-3-methylbutanoate + NADP(+) = (2S)-2-acetolactate + NADPH + H(+) [RHEA:22068]
  (2R,3R)-2,3-dihydroxy-3-methylpentanoate + NADP(+) = (S)-2-ethyl-2-hydroxy-3-oxobutanoate + NADPH + H(+) [RHEA:13493]
Step 3 of 4: dihydroxy-acid dehydratase (EC 4.2.1.9). Genes: ilvD (JF70_10690, A0A0F4KYH5)
  (2R,3R)-2,3-dihydroxy-3-methylpentanoate = (S)-3-methyl-2-oxopentanoate + H2O [RHEA:27694]
  (2R)-2,3-dihydroxy-3-methylbutanoate = 3-methyl-2-oxobutanoate + H2O [RHEA:24809]
Step 4 of 4: branched-chain-amino-acid transaminase (EC 2.6.1.42). Genes: JF70_08480 (A0A0F4KVR2)
  L-leucine + 2-oxoglutarate = 4-methyl-2-oxopentanoate + L-glutamate [RHEA:18321]
  L-valine + 2-oxoglutarate = 3-methyl-2-oxobutanoate + L-glutamate [RHEA:24813]
  L-isoleucine + 2-oxoglutarate = (S)-3-methyl-2-oxopentanoate + L-glutamate [RHEA:24801]

Pathway: L-valine biosynthesis (amino-acid biosynthesis) in Bifidobacterium mellis.
